A KEGG organism pathway
Organism: Arthrobacter caoxuetaonis (Prokaryotes > Bacteria > Actinomycetota > Arthrobacter)
The steps and any description are KEGG's general ones. This genome's genes are matched to them by orthology.

[Reactions]
- Anthraniloyl-CoA => 2-Methylquinolin-4-ol. Anthraniloyl-CoA + 2 Malonyl-CoA <=> 2-Methylquinolin-4-ol + 3 CO2 + 3 CoA (R12049, EC 2.3.1.-). Catalysed by acyl carrier protein: NF551_10195.
- L-Aspartate => (2S)-2-Nitrobutanedioate. L-Aspartate + 3 NADPH + 3 H+ + 3 Oxygen <=> (2S)-2-Nitrobutanedioate + 3 NADP+ + 4 H2O (R12907, EC 1.14.13.248). Catalysed by L-aspartate N-monooxygenase (nitrosuccinate-forming): NF551_02050.

This pathway is Biosynthesis of various antibiotics - Arthrobacter caoxuetaonis.
KEGG pathway acao00998
Class: Metabolism > Biosynthesis of other secondary metabolites
